A KEGG organism pathway
Organism: Ephemeroptericola cinctiostellae (Prokaryotes > Bacteria > Betaproteobacteria > Ephemeroptericola)
Genes are placed on KEGG's reference pathway by orthology. The organism may not use every step.

Reactions:
* UDP-N-acetyl-alpha-D-glucosamine => UDP-N-acetyl-3-(1-carboxyvinyl)-D-glucosamine. Phosphoenolpyruvate + UDP-N-acetyl-alpha-D-glucosamine <=> UDP-N-acetyl-3-(1-carboxyvinyl)-D-glucosamine + Orthophosphate (R00660, EC 2.5.1.7). Catalysed by UDP-N-acetylglucosamine 1-carboxyvinyltransferase: murA (DTO96_100631).
* UDP-N-acetyl-3-(1-carboxyvinyl)-D-glucosamine => UDP-N-acetylmuramate. UDP-N-acetylmuramate + NAD+ <=> UDP-N-acetyl-3-(1-carboxyvinyl)-D-glucosamine + NADH + H+ (R03191, EC 1.3.1.98). Catalysed by UDP-N-acetylmuramate dehydrogenase: murB (DTO96_101594).
* UDP-N-acetylmuramate => UDP-N-acetylmuramoyl-L-alanine. ATP + UDP-N-acetylmuramate + L-Alanine <=> ADP + Orthophosphate + UDP-N-acetylmuramoyl-L-alanine (R03193, EC 6.3.2.8). Catalysed by UDP-N-acetylmuramate--alanine ligase: murC (DTO96_100287).
* UDP-N-acetylmuramoyl-L-alanine => UDP-N-acetylmuramoyl-L-alanyl-D-glutamate. ATP + UDP-N-acetylmuramoyl-L-alanine + D-Glutamate <=> ADP + Orthophosphate + UDP-N-acetylmuramoyl-L-alanyl-D-glutamate (R02783, EC 6.3.2.9). Catalysed by UDP-N-acetylmuramoylalanine--D-glutamate ligase: murD (DTO96_100290).
* UDP-N-acetylmuramoyl-L-alanyl-gamma-D-glutamyl-L-lysine + D-Alanyl-D-alanine => UDPMurNAc(oyl-L-Ala-D-gamma-Glu-L-Lys-D-Ala-D-Ala). ATP + UDP-N-acetylmuramoyl-L-alanyl-gamma-D-glutamyl-L-lysine + D-Alanyl-D-alanine <=> ADP + Orthophosphate + UDPMurNAc(oyl-L-Ala-D-gamma-Glu-L-Lys-D-Ala-D-Ala) (R04573, EC 6.3.2.10). Catalysed by UDP-N-acetylmuramoyl-tripeptide--D-alanyl-D-alanine ligase: murF (DTO96_100292).
* UDPMurNAc(oyl-L-Ala-D-gamma-Glu-L-Lys-D-Ala-D-Ala) + di-trans,poly-cis-Undecaprenyl phosphate => MurAc(oyl-L-Ala-D-gamma-Glu-L-Lys-D-Ala-D-Ala)-diphospho-undecaprenol. UDPMurNAc(oyl-L-Ala-D-gamma-Glu-L-Lys-D-Ala-D-Ala) + di-trans,poly-cis-Undecaprenyl phosphate <=> UMP + MurAc(oyl-L-Ala-D-gamma-Glu-L-Lys-D-Ala-D-Ala)-diphospho-undecaprenol (R05629, EC 2.7.8.13). Catalysed by phospho-N-acetylmuramoyl-pentapeptide-transferase: mraY (DTO96_100291).
* MurAc(oyl-L-Ala-D-gamma-Glu-L-Lys-D-Ala-D-Ala)-diphospho-undecaprenol => Undecaprenyl-diphospho-N-acetylmuramoyl-(N-acetylglucosamine)-L-alanyl-gamma-D-glutamyl-L-lysyl-D-alanyl-D-alanine. MurAc(oyl-L-Ala-D-gamma-Glu-L-Lys-D-Ala-D-Ala)-diphospho-undecaprenol + UDP-N-acetyl-alpha-D-glucosamine <=> Undecaprenyl-diphospho-N-acetylmuramoyl-(N-acetylglucosamine)-L-alanyl-gamma-D-glutamyl-L-lysyl-D-alanyl-D-alanine + UDP (R05662, EC 2.4.1.227). Catalysed by UDP-N-acetylglucosamine--N-acetylmuramyl-(pentapeptide) pyrophosphoryl-undecaprenol N-acetylglucosamine transferase: murG (DTO96_100288).
* UDP-N-acetylmuramoyl-L-alanyl-D-glutamate => UDP-N-acetylmuramoyl-L-alanyl-gamma-D-glutamyl-meso-2,6-diaminopimelate. ATP + UDP-N-acetylmuramoyl-L-alanyl-D-glutamate + meso-2,6-Diaminoheptanedioate <=> ADP + Orthophosphate + UDP-N-acetylmuramoyl-L-alanyl-gamma-D-glutamyl-meso-2,6-diaminopimelate (R02788, EC 6.3.2.13). Catalysed by UDP-N-acetylmuramoyl-L-alanyl-D-glutamate--2,6-diaminopimelate ligase: murE (DTO96_100293).
* UDP-N-acetylmuramoyl-L-alanyl-gamma-D-glutamyl-meso-2,6-diaminopimelate + D-Alanyl-D-alanine => UDP-N-acetylmuramoyl-L-alanyl-D-glutamyl-6-carboxy-L-lysyl-D-alanyl-D-alanine. ATP + UDP-N-acetylmuramoyl-L-alanyl-gamma-D-glutamyl-meso-2,6-diaminopimelate + D-Alanyl-D-alanine <=> ADP + Orthophosphate + UDP-N-acetylmuramoyl-L-alanyl-D-glutamyl-6-carboxy-L-lysyl-D-alanyl-D-alanine (R04617, EC 6.3.2.10). Catalysed by UDP-N-acetylmuramoyl-tripeptide--D-alanyl-D-alanine ligase: murF.
* UDP-N-acetylmuramoyl-L-alanyl-D-glutamyl-6-carboxy-L-lysyl-D-alanyl-D-alanine + di-trans,poly-cis-Undecaprenyl phosphate => Undecaprenyl-diphospho-N-acetylmuramoyl-L-alanyl-D-glutamyl-meso-2,6-diaminopimeloyl-D-alanyl-D-alanine. UDP-N-acetylmuramoyl-L-alanyl-D-glutamyl-6-carboxy-L-lysyl-D-alanyl-D-alanine + di-trans,poly-cis-Undecaprenyl phosphate <=> UMP + Undecaprenyl-diphospho-N-acetylmuramoyl-L-alanyl-D-glutamyl-meso-2,6-diaminopimeloyl-D-alanyl-D-alanine (R05630, EC 2.7.8.13). Catalysed by phospho-N-acetylmuramoyl-pentapeptide-transferase: mraY.
* Undecaprenyl-diphospho-N-acetylmuramoyl-L-alanyl-D-glutamyl-meso-2,6-diaminopimeloyl-D-alanyl-D-alanine => Undecaprenyl-diphospho-N-acetylmuramoyl-(N-acetylglucosamine)-L-alanyl-D-glutamyl-meso-2,6-diaminopimeloyl-D-alanyl-D-alanine. Undecaprenyl-diphospho-N-acetylmuramoyl-L-alanyl-D-glutamyl-meso-2,6-diaminopimeloyl-D-alanyl-D-alanine + UDP-N-acetyl-alpha-D-glucosamine <=> Undecaprenyl-diphospho-N-acetylmuramoyl-(N-acetylglucosamine)-L-alanyl-D-glutamyl-meso-2,6-diaminopimeloyl-D-alanyl-D-alanine + UDP (R05032, EC 2.4.1.227). Catalysed by UDP-N-acetylglucosamine--N-acetylmuramyl-(pentapeptide) pyrophosphoryl-undecaprenol N-acetylglucosamine transferase: murG.
* UDP-N-acetyl-3-(1-carboxyvinyl)-D-glucosamine => UDP-N-acetylmuramate. UDP-N-acetylmuramate + NADP+ <=> UDP-N-acetyl-3-(1-carboxyvinyl)-D-glucosamine + NADPH + H+ (R03192, EC 1.3.1.98). Catalysed by UDP-N-acetylmuramate dehydrogenase: murB.
* D-Alanine <=> D-Alanyl-D-alanine. ATP + 2 D-Alanine <=> ADP + Orthophosphate + D-Alanyl-D-alanine (R01150, EC 6.3.2.4). Catalysed by D-alanine-D-alanine ligase: ddl (DTO96_100286).
* trans,trans-Farnesyl diphosphate => di-trans,poly-cis-Undecaprenyl diphosphate. trans,trans-Farnesyl diphosphate + 8 Isopentenyl diphosphate <=> di-trans,poly-cis-Undecaprenyl diphosphate + 8 Diphosphate (R06447, EC 2.5.1.31). Catalysed by undecaprenyl diphosphate synthase: uppS (DTO96_102022).
* di-trans,poly-cis-Undecaprenyl diphosphate => di-trans,poly-cis-Undecaprenyl phosphate. di-trans,poly-cis-Undecaprenyl diphosphate + H2O <=> di-trans,poly-cis-Undecaprenyl phosphate + Orthophosphate (R05627, EC 3.6.1.27). Catalysed by undecaprenyl-diphosphatase: uppP (DTO96_100837); undecaprenyl-diphosphatase: ybjG (DTO96_101689).

Other genes on the map:
* mtgA (DTO96_101230): Biosynthetic peptidoglycan transglycosylase [K03814; EC 2.4.99.28]
* mrcA (DTO96_102332): Penicillin-binding protein 1A [K05366; EC 2.4.99.28, 3.4.16.4]
* ftsW (DTO96_100289): putative peptidoglycan glycosyltransferase FtsW [K03588; EC 2.4.99.28]
* mrdB (DTO96_102489): Peptidoglycan glycosyltransferase MrdB [K05837; EC 2.4.99.28]
* mrdA (DTO96_102490): Peptidoglycan D,D-transpeptidase MrdA [K05515; EC 3.4.16.4]
* penA (DTO96_100294): putative peptidoglycan D,D-transpeptidase PenA [K03587; EC 3.4.16.4]
* dacC (DTO96_101461): D-alanyl-D-alanine carboxypeptidase DacC [K07259; EC 3.4.16.4, 3.4.21.-]

The pathway described above: Peptidoglycan biosynthesis - Ephemeroptericola cinctiostellae
KEGG pathway hyf00550
Class: Metabolism > Glycan biosynthesis and metabolism

Peptidoglycan is a macromolecule made of long aminosugar strands cross-linked by short peptides. It forms the cell wall in bacteria surrounding the cytoplasmic membrane. The glycan strands are typically comprised of repeating N-acetylglucosamine (GlcNAc) and N-acetylmuramic acid (MurNAc) disaccharides. Each MurNAc is linked to a peptide of three to five amino acid residues. Disaccharide subunits are first assembled on the cytoplasmic side of the bacterial membrane on a polyisoprenoid anchor (lipid I and II). Polymerization of disaccharide subunits by transglycosylases and cross-linking of glycan strands by transpeptidases occur on the other side of the membrane. Bacterial cell wall biosynthesis inhibitors form a major class of antibiotics.
